EMBL GEMs Faecalicatena contorta 2789STDY5834876: Galactose metabolism
Organism: Faecalicatena contorta 2789STDY5834876
4 reactions and 3 genes.
The model file names no subsystems; reactions are grouped by the subsystem or pathway that their identifiers have in BiGG, VMH, KEGG or MetaCyc, so a group may be only a fragment of its pathway.

- Alpha-D-Galactose 1-phosphate + H+ + UTP <-> Diphosphate + UDPgalactose in the cytosol. Galactose 1 phosphate uridylyltransferase (EC 2.7.7.64), encoded by WP_055154144.1.
- H2O + Raffinose -> D-Galactose + Sucrose in the cytosol. Raffinose galactohydrolase (EC 3.2.1.22), encoded by WP_055154999.1.
- H2O + Tryptophanyl-beta-D-glucuronide -> D-Glucuronate + H+ + L-Tryptophan in the cytosol. Beta-glucuronidase (tryptophanyl), encoded by WP_055154336.1.
- L-Tryptophan + UDP-D-glucuronate <-> UDP + Tryptophanyl-beta-D-glucuronide in the cytosol. Glucuronosyltransferase (tryptophanyl), no gene assigned.